Phospholipid biosynthesis in Coxiella-like endosymbiont of Amblyomma americanum

Genome GCF_002850495.1 (Gammaproteobacteria); 5 of 8 orthologous groups present.

- PlsC, 1-acyl-sn-glycerol-3-phosphate acyltransferase (COG0204; EC 2.3.1.51): B1F76_RS03010 (WP_256380071.1, 297 aa)
- Cls, Phosphatidylserine/phosphatidylglycerophosphate/cardiolipin synthase (COG1502; EC 2.7.8.8): B1F76_RS01320 (WP_039669913.1, 383 aa)
- Psd, Phosphatidylserine decarboxylase (COG0688; EC 4.1.1.65): B1F76_RS00265 (WP_230206107.1, 236 aa)
- PgsA, Phosphatidylglycerophosphate synthase (COG0558; EC 2.7.8.5): B1F76_RS02695 (WP_039670099.1, 186 aa)
- PgpA, Phosphatidylglycerophosphatase A (COG1267; EC 3.1.3.27): B1F76_RS00460 (WP_084588722.1, 128 aa)
Not found in this genome: PlsB (COG2937), CdsA (COG0575), PgpB (COG0671)
